FMN biosynthesis in Gossypium davidsonii

Class: Cofactor biosynthesis. Proteins placed by automatic annotation (unreviewed entries).

Other members. Genes: Godav_008811 (A0A7J8SBX4)
